A KEGG organism pathway
Organism: Staphylococcus pseudintermedius HKU10-03 (Prokaryotes > Bacteria > Bacilli > Staphylococcus)
The steps and any description are KEGG's general ones. This genome's genes are matched to them by orthology.

## Reaction sequence 1
(1) Pyruvate + Thiamin diphosphate => 2-(alpha-Hydroxyethyl)thiamine diphosphate. Pyruvate + Thiamin diphosphate <=> 2-(alpha-Hydroxyethyl)thiamine diphosphate + CO2 (R00014, EC 1.2.4.1). Catalysed by pyruvate dehydrogenase E1 component subunit alpha: SPSINT_0802; pyruvate dehydrogenase E1 component subunit beta: SPSINT_0803.
(2) 2-(alpha-Hydroxyethyl)thiamine diphosphate + Enzyme N6-(lipoyl)lysine <=> [Dihydrolipoyllysine-residue acetyltransferase] S-acetyldihydrolipoyllysine + Thiamin diphosphate (R03270, EC 1.2.4.1). Catalysed by pyruvate dehydrogenase E1 component subunit alpha: SPSINT_0802; pyruvate dehydrogenase E1 component subunit beta: SPSINT_0803.
(3) [Dihydrolipoyllysine-residue acetyltransferase] S-acetyldihydrolipoyllysine <=> Acetyl-CoA + Enzyme N6-(dihydrolipoyl)lysine. Acetyl-CoA + Enzyme N6-(dihydrolipoyl)lysine <=> CoA + [Dihydrolipoyllysine-residue acetyltransferase] S-acetyldihydrolipoyllysine (R02569, EC 2.3.1.12). Catalysed by pyruvate dehydrogenase E2 component (dihydrolipoyllysine-residue acetyltransferase): SPSINT_0804.
- Alternative to steps 1-3: Pyruvate => Acetyl-CoA. Pyruvate + CoA + NAD+ <=> Acetyl-CoA + CO2 + NADH + H+ (R00209, EC 1.2.1.104). Catalysed by pyruvate dehydrogenase E1 component subunit alpha: SPSINT_0802; pyruvate dehydrogenase E1 component subunit beta: SPSINT_0803; dihydrolipoyl dehydrogenase: SPSINT_0805, SPSINT_1212; pyruvate dehydrogenase E2 component (dihydrolipoyllysine-residue acetyltransferase): SPSINT_0804. Alternatively: 2 Reduced ferredoxin + Acetyl-CoA + CO2 + 2 H+ <=> 2 Oxidized ferredoxin + Pyruvate + CoA (R01196, EC 1.2.7.11). Catalysed by 2-oxoglutarate/2-oxoacid ferredoxin oxidoreductase subunit alpha: SPSINT_1022; 2-oxoglutarate/2-oxoacid ferredoxin oxidoreductase subunit beta: SPSINT_1023.
(4) Enzyme N6-(dihydrolipoyl)lysine <=> Enzyme N6-(lipoyl)lysine. Enzyme N6-(dihydrolipoyl)lysine + NAD+ <=> Enzyme N6-(lipoyl)lysine + NADH + H+ (R07618, EC 1.8.1.4). Catalysed by dihydrolipoyl dehydrogenase: SPSINT_0805, SPSINT_1212.

## Reaction sequence 2
(1) Acetyl-CoA <=> Acetyl phosphate. Acetyl-CoA + Orthophosphate <=> CoA + Acetyl phosphate (R00230, EC 2.3.1.8). Catalysed by phosphate acetyltransferase: SPSINT_0282.
(2) Acetyl phosphate <=> Acetate. ATP + Acetate <=> ADP + Acetyl phosphate (R00315, EC 2.7.2.1). Catalysed by acetate kinase: SPSINT_1468.

## Further reactions
- Pyruvate <=> Phosphoenolpyruvate. ATP + Pyruvate + Orthophosphate <=> AMP + Phosphoenolpyruvate + Diphosphate (R00206, EC 2.7.9.1). Catalysed by pyruvate, orthophosphate dikinase: SPSINT_0102.
- Oxaloacetate <=> (S)-Malate. (S)-Malate + NAD+ <=> Oxaloacetate + NADH + H+ (R00342, EC 1.1.1.37). Catalysed by malate dehydrogenase: SPSINT_0402.
- Phosphoenolpyruvate => Pyruvate. ATP + Pyruvate <=> ADP + Phosphoenolpyruvate (R00200, EC 2.7.1.40). Catalysed by pyruvate kinase: SPSINT_1454.
- Pyruvate => Acetyl phosphate. Pyruvate + Orthophosphate + Oxygen <=> Acetyl phosphate + Hydrogen peroxide + CO2 (R00207, EC 1.2.3.3). Catalysed by pyruvate oxidase: SPSINT_1625.
- Acetyl phosphate => Acetate. Acetyl phosphate + H2O <=> Acetate + Orthophosphate (R00317, EC 3.6.1.7). Catalysed by acylphosphatase: SPSINT_1114.
- Acetyl-CoA + Formate <=> Pyruvate. Acetyl-CoA + Formate <=> CoA + Pyruvate (R00212, EC 2.3.1.54). Catalysed by formate C-acetyltransferase: SPSINT_2094.
- Acetate <=> Acetyl adenylate. ATP + Acetate <=> Diphosphate + Acetyl adenylate (R00316, EC 6.2.1.1). Catalysed by acetyl-CoA synthetase: SPSINT_1500.
- Acetyl adenylate <=> Acetyl-CoA. Acetyl adenylate + CoA <=> AMP + Acetyl-CoA (R00236, EC 6.2.1.1). Catalysed by acetyl-CoA synthetase: SPSINT_1500.
- Acetyl-CoA => Acetoacetyl-CoA. 2 Acetyl-CoA <=> CoA + Acetoacetyl-CoA (R00238, EC 2.3.1.9). Catalysed by acetyl-CoA C-acetyltransferase: SPSINT_0260.
- (S)-Malate <=> Pyruvate. (S)-Malate + NAD+ <=> Pyruvate + CO2 + NADH + H+ (R00214, EC 1.1.1.38). Catalysed by malate dehydrogenase (oxaloacetate-decarboxylating): SPSINT_1458.
- Pyruvate => Oxaloacetate. ATP + Pyruvate + HCO3- <=> ADP + Orthophosphate + Oxaloacetate (R00344, EC 6.4.1.1). Catalysed by pyruvate carboxylase: SPSINT_0823.
- Acetyl-CoA => Malonyl-CoA. ATP + Acetyl-CoA + HCO3- <=> ADP + Orthophosphate + Malonyl-CoA (R00742, EC 6.4.1.2). Catalysed by acetyl-CoA carboxylase, biotin carboxylase subunit: SPSINT_1223, SPSINT_1370; acetyl-CoA carboxylase carboxyl transferase subunit alpha: SPSINT_1456; acetyl-CoA carboxylase carboxyl transferase subunit beta: SPSINT_1457; acetyl-CoA carboxylase biotin carboxyl carrier protein: SPSINT_1224, SPSINT_1371.
- Acetyl-CoA <=> Acetate. Acetyl-CoA + Propanoate <=> Acetate + Propanoyl-CoA (R00928, EC 2.8.3.1). Catalysed by propionate CoA-transferase: SPSINT_2290.
- Acetyl-CoA => alpha-Isopropylmalate. alpha-Isopropylmalate + CoA <=> Acetyl-CoA + 3-Methyl-2-oxobutanoic acid + H2O (R01213, EC 2.3.3.13). Catalysed by 2-isopropylmalate synthase: SPSINT_1722.
- (R)-Lactate <=> Pyruvate. (R)-Lactate + NAD+ <=> Pyruvate + NADH + H+ (R00704, EC 1.1.1.28). Catalysed by D-lactate dehydrogenase: SPSINT_0522.
- Oxaloacetate <=> Phosphoenolpyruvate. ATP + Oxaloacetate <=> ADP + Phosphoenolpyruvate + CO2 (R00341, EC 4.1.1.49). Catalysed by phosphoenolpyruvate carboxykinase (ATP): SPSINT_1551.
- Phosphoenolpyruvate => Pyruvate. Nucleoside triphosphate + Pyruvate <=> NDP + Phosphoenolpyruvate (R02320, EC 2.7.1.40). Catalysed by pyruvate kinase: SPSINT_1454.
- (S)-Malate <=> Fumarate. (S)-Malate <=> Fumarate + H2O (R01082, EC 4.2.1.2). Catalysed by fumarate hydratase, class II: SPSINT_1599.
- (S)-Malate <=> Oxaloacetate. (S)-Malate + FAD <=> Oxaloacetate + FADH2 (R01257, EC 1.1.5.4). Catalysed by malate dehydrogenase (quinone): SPSINT_2035, SPSINT_2304.
- (S)-Lactate <=> Pyruvate. (S)-Lactate + NAD+ <=> Pyruvate + NADH + H+ (R00703, EC 1.1.1.27). Catalysed by L-lactate dehydrogenase: SPSINT_1529, SPSINT_2058, SPSINT_2348.
- Acetaldehyde <=> Acetate. Acetaldehyde + NAD+ + H2O <=> Acetate + NADH + H+ (R00710, EC 1.2.1.3). Catalysed by aldehyde dehydrogenase (NAD+): SPSINT_1785, SPSINT_2083.
- (R)-S-Lactoylglutathione => (R)-Lactate. (R)-S-Lactoylglutathione + H2O <=> Glutathione + (R)-Lactate (R01736, EC 3.1.2.6). Catalysed by hydroxyacylglutathione hydrolase: SPSINT_1303.
- (R)-S-Lactoylglutathione <=> Methylglyoxal. (R)-S-Lactoylglutathione <=> Glutathione + Methylglyoxal (R02530, EC 4.4.1.5). Catalysed by lactoylglutathione lyase: SPSINT_2106.

## Other genes on the map
- SPSINT_0654: Fumarylacetoacetate hydrolase family protein [K29029; EC 5.3.2.2]

This pathway is Pyruvate metabolism - Staphylococcus pseudintermedius HKU10-03.
KEGG pathway ssd00620
Class: Metabolism > Carbohydrate metabolism

## Modules complete in this genome
- Phosphate acetyltransferase-acetate kinase pathway, acetyl-CoA => acetate (M00579)
- Pyruvate oxidation, pyruvate => acetyl-CoA (M00307)
